Isoleucine, leucine, valine biosynthesis in Prevotella melaninogenica ATCC 25845

Genome GCF_000144405.1 (Bacteroidota); 2 of 11 orthologous groups present.

- IlvE, Branched-chain amino acid aminotransferase (COG0115; EC 2.6.1.42): HMPREF0659_RS00095 (WP_013263801.1, 197 aa), HMPREF0659_RS04120 (WP_013264420.1, 338 aa)
  L-leucine + 2-oxoglutarate = 4-methyl-2-oxopentanoate + L-glutamate
- AspB, Alanine aminotransferase (COG0436; EC 2.6.1.2): HMPREF0659_RS02065 (WP_013264543.1, 397 aa), HMPREF0659_RS09035 (WP_013265132.1, 401 aa)
  L-alanine + 2-oxoglutarate = pyruvate + L-glutamate
Not found in this genome: IlvA (COG1171), IlvB (COG0028), IlvH (COG0440), IlvC (COG0059), IlvD (COG0129), LeuA (COG0119), LeuC (COG0065), LeuD (COG0066), TyrB (COG1448)
